Reactions with no subsystem in Alistipes provencensis DSM 102308
Subsystem of AGORA2 Alistipes provencensis DSM 102308, a genome-scale metabolic model of Alistipes provencensis DSM 102308, version 2.01. It holds 7 reactions.

- ADP [cytosol] + 4 proton [periplasm] + hydrogenphosphate [cytosol] → ATP [cytosol] + Water [cytosol] + 3 proton [cytosol]. ATP synthase (four protons for one ATP), periplasmatic, no gene assigned.
- 2 proton [cytosol] + Menaquinol 8 [cytosol] + 0.5 O2 [cytosol] → Water [cytosol] + 2 proton [periplasm] + Menaquinone 8 [cytosol]. cytochrome oxidase bd (menaquinol-8: 2 protons), periplasmatic, no gene assigned.
- 0.0071953 10-Formyltetrahydrofolate + 0.0071953 2-Demethylmenaquinone 8 + 0.0071953 5-Methyltetrahydrofolate + 0.0071953 acyl carrier protein + 0.0030956 Peptidoglycan polymer (n subunits) + 0.0071953 Adenosylcobalamin + 0.26756 L-alanine + 0.0071953 S-Adenosyl-L-methionine + 0.1934 L-arginine + 0.14833 L-asparagine + 0.14833 L-aspartate + 41.2914 ATP + 0.0071953 Biotin + 0.0071953 calcium(2+) + 0.0071953 Chloride + 0.025117 cardiolipin (tetraoctadecanoyl, n-C18:0) + 0.0071953 Coenzyme A + 0.0071953 Co2+ + 0.025039 core oligosaccharide lipid A + 0.026124 CTP + 0.0071953 Cu2+ + 0.056954 L-cysteine + 0.011205 dATP + 0.015666 dCTP + 0.015666 dGTP + DNA replication + 0.02504 dTDP-L-rhamnose + 0.011205 dTTP + 0.0071953 Flavin adenine dinucleotide oxidized + 0.0071953 Fe2+ + 0.0071953 Fe3+ + 0.0071953 FMN + 0.261 L-glutamine + 0.261 L-glutamate + 0.40933 Glycine + 0.0071953 Reduced glutathione + 0.042403 GTP + 41.257 proton + 0.081948 L-histidine + 0.27043 L-isoleucine + 0.0071953 potassium + 0.02504 KDO(2)-lipid IV(A) with laurate + 0.34746 L-leucine + 0.3237 L-lysine + 0.1135 L-methionine + 0.0071953 magnesium + 0.0071953 Mn2+ + 0.0071953 Menaquinone 8 + 0.0071953 Nicotinamide adenine dinucleotide + 0.0071953 Nicotinamide adenine dinucleotide phosphate + 0.025117 phosphatidylethanolamine (dioctadecanoyl, n-C18:0) + 0.025117 Phosphatidylglycerol (dioctadecanoyl, n-C18:0) + 0.17619 L-phenylalanine + 0.0071953 Protoheme + 0.16103 L-proline + Protein biosynthesis + 0.0071953 Putrescine + 0.0071953 Pyridoxal 5-phosphate + 0.0071953 Ubiquinone-8 + 0.0071953 Riboflavin + RNA transcription + 0.21675 L-serine + 0.0071953 Siroheme + 0.0071953 sulfate + 0.0071953 Spermidine + 0.0071953 5,6,7,8-Tetrahydrofolate + 0.0071953 Thiamine diphosphate + 0.18684 L-threonine + 0.054496 L-tryptophan + 0.11104 L-tyrosine + 0.0071953 UDP-N-acetyl-alpha-D-glucosamine(2-) + 0.0030956 Undecaprenyl diphosphate + 0.028225 UTP + 0.30772 L-valine + 0.0071953 Zinc → 0.012382 Peptidoglycan polymer (n-1 subunits) + 41.257 ADP + 0.0071953 apoprotein + Produced biomass + 0.0071953 Cobinamide + 0.0071953 5,6-Dimethylbenzimidazole + 45.354 Water + 41.2498 hydrogenphosphate + 0.18489 Diphosphate in the cytosol. bio1, no gene assigned.
- 2 proton [cytosol] + 0.5 O2 [cytosol] + Ubiquinol-8 [cytosol] → Water [cytosol] + 2 proton [periplasm] + Ubiquinone-8 [cytosol]. cytochrome oxidase bd (ubiquinol-8: 2 protons), periplasmatic, no gene assigned.
- Hydrogen [cytosol] + 2 proton [cytosol] + Ubiquinone-8 [cytosol] → 2 proton [periplasm] + Ubiquinol-8 [cytosol]. hydrogenase (ubiquinone-8: 2 protons), periplasmatic, no gene assigned.
- 4.5 proton [cytosol] + Nicotinamide adenine dinucleotide - reduced [cytosol] + Ubiquinone-8 [cytosol] → 3.5 proton [periplasm] + Nicotinamide adenine dinucleotide [cytosol] + Ubiquinol-8 [cytosol]. NADH dehydrogenase (ubiquinone-8 & 3.5 protons), periplasmatic, no gene assigned.
- 2 proton [cytosol] + Nitrate [cytosol] + Ubiquinol-8 [cytosol] → Water [cytosol] + 2 proton [periplasm] + Nitrite [cytosol] + Ubiquinone-8 [cytosol]. Nitrate reductase (Ubiquinol-8), periplasmatic, no gene assigned.